Organism: Ardenticatena maritima. Proteins placed by automatic annotation (unreviewed entries).

Sub-pathway: (S)-malate from isocitrate
Step 2 of 2: malate synthase (EC 2.3.3.9). Genes: ARMA_0913 (A0A0M8K894)
  glyoxylate + acetyl-CoA + H2O = (S)-malate + CoA + H(+) [RHEA:18181]

Pathway: glyoxylate cycle (carbohydrate metabolism) in Ardenticatena maritima.
